A KEGG organism pathway
Organism: Fusarium graminearum (Eukaryotes > Fungi > Ascomycetes > Sordariomycetes)
Derived from the reference map by orthology, which does not show that the pathway is active here.

Genes:
  FGSG_01443: hypothetical protein [K03469; EC 3.1.26.4]
  FGSG_10122: hypothetical protein [K07466]
  FGSG_01052: proliferating cell nuclear antigen [K04802]
  FGSG_09509: hypothetical protein [K10742; EC 5.6.2.3, 3.1.-.-]
  FGSG_10789: structure-specific endonuclease RAD27 [K04799; EC 3.1.-.-]
  FGSG_05453: DNA ligase [K10747; EC 6.5.1.1, 6.5.1.6, 6.5.1.7]
  FGSG_05421: hypothetical protein [K02320; EC 2.7.7.7]
  FGSG_07021: hypothetical protein [K02321]
  FGSG_06339: DNA primase small subunit [K02684; EC 2.7.7.102]
  FGSG_01839: DNA primase large subunit [K02685]
  FGSG_07175: DNA polymerase delta catalytic subunit [K02327; EC 2.7.7.7]
  FGSG_07164: hypothetical protein [K02328]
  FGSG_04257: hypothetical protein [K03504]
  FGSG_06032: hypothetical protein [K03505]
  FGSG_12863: DNA polymerase epsilon [K02324; EC 2.7.7.7]
  FGSG_09899: hypothetical protein [K02325; EC 2.7.7.7]
  FGSG_01182: hypothetical protein [K02326; EC 2.7.7.7]
  FGSG_02622: DNA replication licensing factor mcm2 [K02540; EC 5.6.2.3]
  FGSG_01920: DNA replication licensing factor mcm3 [K02541; EC 5.6.2.3]
  FGSG_00504: DNA replication licensing factor mcm4 [K02212; EC 5.6.2.3]
  FGSG_06777: DNA replication licensing factor mcm5 [K02209; EC 5.6.2.3]
  FGSG_02470: DNA replication licensing factor mcm6 [K02542; EC 5.6.2.3]
  FGSG_07105: DNA replication licensing factor mcm7 [K02210; EC 5.6.2.3]
  FGSG_09724: hypothetical protein [K10739]
  FGSG_00327: replication factor

This pathway is DNA replication - Fusarium graminearum.
KEGG pathway fgr03030
Class: Genetic Information Processing > Replication and repair
